Pyruvate oxidation in Antarcticibacterium flavum JB01H24

Genome GCF_006159205.1 (Bacteroidota); 4 of 10 orthologous groups present.

- AcoB, Pyruvate/2-oxoglutarate/acetoin dehydrogenase complex, dehydrogenase (E1) component, beta subunit (COG0022; EC 1.2.4.1): FHG64_RS01215 (WP_246054234.1, 668 aa), FHG64_RS04215 (WP_139065246.1, 803 aa), FHG64_RS05805 (WP_139065541.1, 325 aa)
- AceF, Pyruvate/2-oxoglutarate dehydrogenase complex, dihydrolipoamide acyltransferase (E2) component (COG0508; EC 2.3.1.12): FHG64_RS07330 (WP_139065799.1, 558 aa), FHG64_RS11110 (WP_139066468.1, 427 aa), FHG64_RS15340 (WP_139067227.1, 690 aa), FHG64_RS15600 (WP_139067269.1, 437 aa)
- AcoA, TPP-dependent pyruvate or acetoin dehydrogenase subunit alpha (COG1071; EC 1.2.4.1): FHG64_RS01215 (WP_246054234.1, 668 aa), FHG64_RS04215 (WP_139065246.1, 803 aa), FHG64_RS07335 (WP_139065800.1, 333 aa)
- PDC1, TPP-dependent 2-oxoacid decarboxylase, includes indolepyruvate decarboxylase (COG3961; EC 4.1.1.1): FHG64_RS17570 (WP_139067610.1, 538 aa)
Not found in this genome: PorA (COG0674), PorB (COG1013), PorG (COG1014), PorD (COG1144), PflD (COG1882), AceE (COG2609)
